# Dioxin degradation - Amycolatopsis japonica
KEGG pathway aja00621
Organism: Amycolatopsis japonica (Prokaryotes > Bacteria > Actinomycetota > Amycolatopsis)
Genes are placed on KEGG's reference pathway by orthology. The organism may not use every step.
Class: Metabolism > Xenobiotics biodegradation and metabolism

[Reactions]
2-Hydroxy-2,4-pentadienoate => 4-Hydroxy-2-oxopentanoate. 2-Hydroxy-2,4-pentadienoate + H2O <=> 4-Hydroxy-2-oxopentanoate (R02601, EC 4.2.1.80). Catalysed by 2-keto-4-pentenoate hydratase: AJAP_01980.
4-Hydroxy-2-oxopentanoate => Pyruvate + Acetaldehyde. Acetaldehyde + Pyruvate <=> 4-Hydroxy-2-oxopentanoate (R00750, EC 4.1.3.39). Catalysed by 4-hydroxy 2-oxovalerate aldolase: AJAP_20715.
Acetaldehyde => Acetyl-CoA. Acetaldehyde + CoA + NAD+ <=> Acetyl-CoA + NADH + H+ (R00228, EC 1.2.1.10). Catalysed by acetaldehyde dehydrogenase: hpdG (AJAP_20720).
2-Hydroxymuconate <=> gamma-Oxalocrotonate (R03966, EC 5.3.2.6). Catalysed by 4-oxalocrotonate tautomerase: AJAP_39835.
gamma-Oxalocrotonate => 2-Hydroxy-2,4-pentadienoate. gamma-Oxalocrotonate <=> 2-Hydroxy-2,4-pentadienoate + CO2 (R02602, EC 4.1.1.77). Catalysed by 2-oxo-3-hexenedioate decarboxylase: AJAP_01985.
